# Multi-process regulation > G-protein-dependent signalling > G-protein signalling regulator (RGS1)

Organism: Amborella trichopoda
Source: MapMan bin assignment (PLAZA 5.0)

Genes assigned to this bin (1):
- ATR0824G105

Identifier: 27.9.3
Parent bin: Multi-process regulation > G-protein-dependent signalling
